MapMan bin: RNA biosynthesis > RNA polymerase II-dependent transcription > transcription elongation > PAF1C transcription initiation and elongation complex > component VIP4/LEO1
Species: Beta vulgaris
Database: MapMan bin assignment (PLAZA 5.0)
Identifier: 15.3.5.1.2
Parent bin: RNA biosynthesis > RNA polymerase II-dependent transcription > transcription elongation > PAF1C transcription initiation and elongation complex

Genes assigned to this bin (1):
- EL10Ac5g11115
